One subsystem of EMBL GEMs Draconibacterium orientale FH5, a genome-scale metabolic model of Draconibacterium orientale FH5: 22 reactions and 20 genes.
The model file names no subsystems; reactions are grouped by the subsystem or pathway that their identifiers have in BiGG, VMH, KEGG or MetaCyc, so a group may be only a fragment of its pathway.

1. 3-deoxy-D-arabino-heptulosonate 7-phosphate synthetase, EC 2.5.1.54
   D-Erythrose 4-phosphate + H2O + Phosphoenolpyruvate => 2-Dehydro-3-deoxy-D-arabino-heptonate 7-phosphate + Phosphate  (cytosol)
   Genes: BMW53_RS18330 [WP_038556830_1]

2. 3-dehydroquinate synthase, EC 4.2.3.4
   2-Dehydro-3-deoxy-D-arabino-heptonate 7-phosphate => 3-Dehydroquinate + Phosphate  (cytosol)
   Genes: BMW53_RS08660 [WP_038558209_1] or aroB [WP_038558499_1]

3. 3-dehydroquinate dehydratase, irreversible, EC 4.2.1.10
   3-Dehydroquinate => 3-Dehydroshikimate + H2O  (cytosol)
   Genes: aroQ [WP_038563009_1]

4. Shikimate dehydrogenase, EC 1.1.1.282
   3-Dehydroshikimate + H+ + Nicotinamide adenine dinucleotide phosphate - reduced <=> Nicotinamide adenine dinucleotide phosphate + Shikimate  (cytosol)
   Genes: BMW53_RS17450 [WP_038555316_1]

5. Shikimate kinase, EC 2.7.1.71
   ATP + Shikimate => ADP + H+ + Shikimate 5-phosphate  (cytosol)
   Genes: BMW53_RS08660 [WP_038558209_1]

6. 3-phosphoshikimate 1-carboxyvinyltransferase, EC 2.5.1.19
   Phosphoenolpyruvate + Shikimate 5-phosphate <=> 5-O-(1-Carboxyvinyl)-3-phosphoshikimate + Phosphate  (cytosol)
   Genes: BMW53_RS11300 [WP_038558501_1] or BMW53_RS18335 [WP_051567670_1]

7. Chorismate synthase, EC 4.2.3.5
   5-O-(1-Carboxyvinyl)-3-phosphoshikimate => Chorismate + Phosphate  (cytosol)
   Genes: aroC [WP_038565341_1]

8. Anthranilate synthase, EC 4.1.3.27
   Chorismate + L-Glutamine => Anthranilate + L-Glutamate + H+ + Pyruvate  (cytosol)
   Genes: BMW53_RS15315 [WP_038555933_1] or BMW53_RS01175 [WP_038561185_1] or BMW53_RS15320 [WP_081804758_1] or (BMW53_RS15315 [WP_038555933_1] and BMW53_RS15320 [WP_081804758_1])

9. Anthranilate phosphoribosyltransferase, EC 2.4.2.18
   Anthranilate + 5-Phospho-alpha-D-ribose 1-diphosphate => Diphosphate + N-(5-Phospho-D-ribosyl)anthranilate  (cytosol)
   Genes: BMW53_RS15315 [WP_038555933_1] or trpD [WP_038555936_1] or BMW53_RS15320 [WP_081804758_1]

10. Phosphoribosylanthranilate isomerase (irreversible), EC 5.3.1.24
   N-(5-Phospho-D-ribosyl)anthranilate => 1-(2-Carboxyphenylamino)-1-deoxy-D-ribulose 5-phosphate  (cytosol)
   Genes: WP_038555943.1

11. Indole-3-glycerol-phosphate synthase, EC 4.1.1.48
   1-(2-Carboxyphenylamino)-1-deoxy-D-ribulose 5-phosphate + H+ => C'-(3-Indolyl)-glycerol 3-phosphate + CO2 + H2O  (cytosol)
   Genes: trpC [WP_038555939_1]

12. Tryptophan synthase (indoleglycerol phosphate), EC 4.2.1.20
   C'-(3-Indolyl)-glycerol 3-phosphate + L-Serine => Glyceraldehyde 3-phosphate + H2O + L-Tryptophan  (cytosol)
   Genes: WP_051567597.1 or (trpB [WP_038555280_1] and WP_051567597.1) or (trpB [WP_038555946_1] and WP_051567597.1)

13. Tryptophanase (L-tryptophan), EC 4.1.99.1
   H2O + L-Tryptophan <=> Indole + Ammonium + Pyruvate  (cytosol)
   Genes: tnaA [WP_038557515_1]

14. Tryptophan synthase (indole), EC 4.2.1.20
   Indole + L-Serine => H2O + L-Tryptophan  (cytosol)
   Genes: trpB [WP_038555280_1] or trpB [WP_038555946_1]

15. Tryptophan synthase (indoleglycerol phosphate), EC 4.2.1.20
   C'-(3-Indolyl)-glycerol 3-phosphate => Glyceraldehyde 3-phosphate + Indole  (cytosol)
   Genes: WP_051567597.1

16. Phenylalanine transaminase, EC 2.6.1.9
   2-Oxoglutarate + L-Phenylalanine <=> L-Glutamate + Phenylpyruvate  (cytosol)
   Genes: BMW53_RS12305 [WP_038556280_1] or BMW53_RS15595 [WP_038562876_1]

17. Tyrosine transaminase, EC 2.6.1.1, 2.6.1.5, 2.6.1.57
   2-Oxoglutarate + L-Tyrosine <=> 3-(4-Hydroxyphenyl)pyruvate + L-Glutamate  (cytosol)
   Genes: BMW53_RS12305 [WP_038556280_1] or BMW53_RS15595 [WP_038562876_1]

18. Indolepyruvate ferredoxin oxidoreductase (hydroxyphenylpyvurate)
   3-(4-Hydroxyphenyl)pyruvate + Coenzyme A + Ferredoxin (oxidized form 4:2) <=> CO2 + H+ + 4 Hydroxyphenylacetyl CoA C29H42N7O18P3S + Ferredoxin (reduced form 4:2)  (cytosol)

19. Indolepyruvate ferredoxin oxidoreductase (phenylpyvurate)
   Coenzyme A + Phenylpyruvate + Ferredoxin (oxidized form 4:2) <=> CO2 + H+ + Phenylacetyl-CoA + Ferredoxin (reduced form 4:2)  (cytosol)

20. Chorismate mutase, EC 5.4.99.5
   Chorismate => Prephenate  (cytosol)
   Genes: BMW53_RS18330 [WP_038556830_1] or BMW53_RS15585 [WP_038562881_1]

21. Prephenate dehydrogenase, EC 1.3.1.12
   Nicotinamide adenine dinucleotide + Prephenate => 3-(4-Hydroxyphenyl)pyruvate + CO2 + Nicotinamide adenine dinucleotide - reduced  (cytosol)
   Genes: BMW53_RS18335 [WP_051567670_1]

22. Prephenate dehydratase, EC 4.2.1.91
   H+ + Prephenate => CO2 + H2O + Phenylpyruvate  (cytosol)
   Genes: BMW53_RS15585 [WP_038562881_1]

Subsystem: Tyrosine, Tryptophan, and Phenylalanine Metabolism